MapMan bin: Coenzyme metabolism > iron-sulfur cluster assembly machinery > cytosolic CIA system > transfer phase > assembly factor (CIA1)
Species: Zoysia japonica ssp. nagirizaki
Database: MapMan bin assignment (PLAZA 5.0)
Identifier: 7.11.3.2.1
Parent bin: Coenzyme metabolism > iron-sulfur cluster assembly machinery > cytosolic CIA system > transfer phase

Genes assigned to this bin (2):
- Zjn_sc00149.1.g00120.1.sm.mkhc
- Zjn_sc07454.1.g00010.1.am.mk
